Lipoprotein biosynthesis (diacylglyceryl transfer) in Bacterioplanes sanyensis

Class: Protein modification. Proteins placed by automatic annotation (unreviewed entries).

Member: phosphatidylglycerol--prolipoprotein diacylglyceryl transferase (EC 2.5.1.145). Genes: lgt (CHH28_03090, A0A222FFD0)
  L-cysteinyl-[prolipoprotein] + a 1,2-diacyl-sn-glycero-3-phospho-(1'-sn-glycerol) = an S-1,2-diacyl-sn-glyceryl-L-cysteinyl-[prolipoprotein] + sn-glycerol 1-phosphate + H(+) [RHEA:56712]
